Organism: Eragrostis tef
Source: PlantRegMap
Method: promoter motif matches that lie in conserved elements or pass the FunTFBS conservation filter

Targets with a functional binding site (FunTFBS) (20):
maker-scaffold4128-augustus-gene-0.36 maker-scaffold8213-augustus-gene-0.34 snap_masked-scaffold5486-abinit-gene-0.11 maker-scaffold12047-snap-gene-0.46 maker-scaffold9488-snap-gene-0.14 maker-scaffold1562-snap-gene-0.61 maker-scaffold105-snap-gene-5.71 maker-scaffold4216-snap-gene-1.40 maker-scaffold366-augustus-gene-1.44 maker-scaffold13177-snap-gene-0.39 maker-scaffold46-augustus-gene-0.32 maker-scaffold3153-snap-gene-0.19 maker-scaffold51-augustus-gene-0.51 snap_masked-scaffold1675-abinit-gene-1.3 maker-scaffold12077-augustus-gene-0.55 maker-scaffold2972-augustus-gene-1.49 maker-scaffold13769-augustus-gene-0.6 snap_masked-scaffold1084-abinit-gene-1.15 maker-scaffold1056-augustus-gene-1.35 snap_masked-scaffold11106-abinit-gene-1.10

Targets with a motif in a conserved element (134):
augustus_masked-scaffold1314-abinit-gene-4.9, augustus_masked-scaffold15329-abinit-gene-0.5, augustus_masked-scaffold1535-abinit-gene-1.6, augustus_masked-scaffold1536-abinit-gene-1.1, augustus_masked-scaffold2179-abinit-gene-1.0, augustus_masked-scaffold2981-abinit-gene-1.5, augustus_masked-scaffold3145-abinit-gene-0.0, augustus_masked-scaffold3265-abinit-gene-0.1, augustus_masked-scaffold372-abinit-gene-1.4, augustus_masked-scaffold3730-abinit-gene-0.0, augustus_masked-scaffold42-abinit-gene-1.1, augustus_masked-scaffold5579-abinit-gene-0.2, augustus_masked-scaffold6031-abinit-gene-0.19, augustus_masked-scaffold629-abinit-gene-0.12, augustus_masked-scaffold6989-abinit-gene-0.3, augustus_masked-scaffold718-abinit-gene-1.1, augustus_masked-scaffold746-abinit-gene-0.8, augustus_masked-scaffold762-abinit-gene-0.7, augustus_masked-scaffold763-abinit-gene-0.1, maker-scaffold1001-snap-gene-0.40, maker-scaffold10186-snap-gene-0.20, maker-scaffold1052-augustus-gene-1.39, maker-scaffold10604-snap-gene-0.28, maker-scaffold10638-augustus-gene-0.46, maker-scaffold1087-snap-gene-0.51,
maker-scaffold110-augustus-gene-1.31, maker-scaffold11926-snap-gene-0.33, maker-scaffold12087-augustus-gene-0.31, maker-scaffold12097-snap-gene-0.16, maker-scaffold13064-augustus-gene-0.7, maker-scaffold131-augustus-gene-0.25, maker-scaffold133-augustus-gene-0.29, maker-scaffold13415-augustus-gene-0.9, maker-scaffold1355-snap-gene-0.44, maker-scaffold1372-augustus-gene-0.30, maker-scaffold1372-snap-gene-0.35, maker-scaffold13892-snap-gene-1.17, maker-scaffold1493-augustus-gene-2.35, maker-scaffold1523-augustus-gene-2.46, maker-scaffold1628-snap-gene-1.68, maker-scaffold1698-augustus-gene-0.38, maker-scaffold17-snap-gene-1.55, maker-scaffold1740-snap-gene-1.16, maker-scaffold1834-augustus-gene-0.43, maker-scaffold1869-augustus-gene-0.18, maker-scaffold196-snap-gene-0.38, maker-scaffold20-augustus-gene-2.27, maker-scaffold2025-snap-gene-1.49, maker-scaffold2037-augustus-gene-3.24, maker-scaffold217-augustus-gene-2.40,
maker-scaffold22166-snap-gene-0.7, maker-scaffold226-snap-gene-0.43, maker-scaffold2312-augustus-gene-1.56, maker-scaffold233-augustus-gene-3.25, maker-scaffold2401-snap-gene-0.8, maker-scaffold2461-augustus-gene-1.21, maker-scaffold2788-augustus-gene-3.40, maker-scaffold2964-augustus-gene-1.43, maker-scaffold3141-augustus-gene-1.19, maker-scaffold3330-augustus-gene-0.28, maker-scaffold3330-snap-gene-1.36, maker-scaffold3353-augustus-gene-0.26, maker-scaffold3435-augustus-gene-0.33, maker-scaffold3435-augustus-gene-0.37, maker-scaffold3548-augustus-gene-1.51, maker-scaffold3685-snap-gene-1.58, maker-scaffold3710-snap-gene-1.21, maker-scaffold383-augustus-gene-2.25, maker-scaffold3942-augustus-gene-1.40, maker-scaffold404-augustus-gene-6.26, maker-scaffold4103-snap-gene-0.28, maker-scaffold4117-augustus-gene-0.41, maker-scaffold4163-augustus-gene-0.30, maker-scaffold4332-augustus-gene-0.39, maker-scaffold4431-snap-gene-3.45,
maker-scaffold4566-snap-gene-0.43, maker-scaffold4636-snap-gene-1.54, maker-scaffold4687-augustus-gene-0.30, maker-scaffold4851-snap-gene-0.40, maker-scaffold4868-augustus-gene-0.11, maker-scaffold4983-augustus-gene-0.27, maker-scaffold5014-snap-gene-0.42, maker-scaffold5153-augustus-gene-1.13, maker-scaffold5349-snap-gene-0.21, maker-scaffold5357-snap-gene-0.39, maker-scaffold5411-snap-gene-0.26, maker-scaffold5437-snap-gene-0.24, maker-scaffold562-snap-gene-2.37, maker-scaffold5820-snap-gene-0.34, maker-scaffold6031-augustus-gene-0.61, maker-scaffold610-augustus-gene-2.50, maker-scaffold6201-augustus-gene-0.23, maker-scaffold6245-augustus-gene-0.23, maker-scaffold628-augustus-gene-1.50, maker-scaffold6285-augustus-gene-0.24, maker-scaffold6345-augustus-gene-1.23, maker-scaffold643-snap-gene-1.54, maker-scaffold6445-snap-gene-0.35, maker-scaffold6542-snap-gene-0.32, maker-scaffold6646-augustus-gene-0.46,
maker-scaffold6812-snap-gene-2.27, maker-scaffold6918-snap-gene-1.35, maker-scaffold6986-augustus-gene-1.23, maker-scaffold7058-augustus-gene-0.27, maker-scaffold7407-snap-gene-0.14, maker-scaffold750-snap-gene-1.52, maker-scaffold762-augustus-gene-2.35, maker-scaffold8077-augustus-gene-0.33, maker-scaffold812-augustus-gene-2.27, maker-scaffold869-snap-gene-0.32, maker-scaffold8891-augustus-gene-0.34, maker-scaffold90-snap-gene-1.61, maker-scaffold9504-snap-gene-0.44, maker-scaffold981-augustus-gene-2.35, maker-scaffold983-augustus-gene-0.34, maker-scaffold9846-snap-gene-0.35, snap_masked-scaffold11450-abinit-gene-0.12, snap_masked-scaffold1280-abinit-gene-1.22, snap_masked-scaffold1636-abinit-gene-2.27, snap_masked-scaffold1690-abinit-gene-0.7, snap_masked-scaffold172-abinit-gene-0.23, snap_masked-scaffold1832-abinit-gene-0.21, snap_masked-scaffold1935-abinit-gene-0.35, snap_masked-scaffold1977-abinit-gene-0.7, snap_masked-scaffold2163-abinit-gene-0.11,
snap_masked-scaffold231-abinit-gene-0.20, snap_masked-scaffold3140-abinit-gene-0.26, snap_masked-scaffold5297-abinit-gene-0.26, snap_masked-scaffold5411-abinit-gene-0.13, snap_masked-scaffold5751-abinit-gene-0.18, snap_masked-scaffold6594-abinit-gene-0.9, snap_masked-scaffold7931-abinit-gene-1.11, snap_masked-scaffold827-abinit-gene-0.15, snap_masked-scaffold8666-abinit-gene-0.9

Regulon: maker-scaffold5858-augustus-gene-0.12 targets
